Acetyl-CoA biosynthesis in Marinomonas fungiae

Class: Metabolic intermediate biosynthesis. Proteins placed by automatic annotation (unreviewed entries).

Sub-pathway: acetyl-CoA from acetate
Step 1 of 2: acetate kinase (EC 2.7.2.1). Genes: ackA (Ga0061065_103291, A0A0K6IJZ2)
  acetate + ATP = acetyl phosphate + ADP [RHEA:11352]
Step 2 of 2: phosphate acetyltransferase (EC 2.3.1.8). Genes: Ga0061065_103290 (A0A0K6IK02)
  acetyl-CoA + phosphate = acetyl phosphate + CoA [RHEA:19521]
